Organism: Mucilaginibacter robiniae. Proteins placed by automatic annotation (unreviewed entries).

Sub-pathway: glycine from L-serine
Step 1 of 1: glycine hydroxymethyltransferase (EC 2.1.2.1). Genes: glyA (HH214_07215, A0A7L5E4B8)
  (6R)-5,10-methylene-5,6,7,8-tetrahydrofolate + glycine + H2O = (6S)-5,6,7,8-tetrahydrofolate + L-serine [RHEA:15481]

Pathway: glycine biosynthesis (amino-acid biosynthesis) in Mucilaginibacter robiniae.
